# Vitamin B6 metabolism - Acidianus hospitalis
KEGG pathway aho00750
Organism: Acidianus hospitalis (Prokaryotes > Archaea > Thermoproteota > Acidianus)
Derived from the reference map by orthology, which does not show that the pathway is active here.
Class: Metabolism > Metabolism of cofactors and vitamins

Reactions
* D-Ribose 5-phosphate + D-Glyceraldehyde 3-phosphate + L-Glutamine => Pyridoxal phosphate. D-Ribose 5-phosphate + D-Glyceraldehyde 3-phosphate + L-Glutamine <=> Pyridoxal phosphate + L-Glutamate + 3 H2O + Orthophosphate (R10089, EC 4.3.3.6). Catalysed by pyridoxal 5'-phosphate synthase pdxS subunit: Ahos_1170; pyridoxal 5'-phosphate synthase pdxT subunit: Ahos_1169.
* O-Phospho-4-hydroxy-L-threonine => 4-Hydroxy-L-threonine. O-Phospho-4-hydroxy-L-threonine + H2O <=> 4-Hydroxy-L-threonine + Orthophosphate (R05086, EC 4.2.3.1). Catalysed by threonine synthase: Ahos_1362, Ahos_1466.

Modules complete in this genome
* Pyridoxal phosphate biosynthesis, R5P + glyceraldehyde-3P + glutamine => pyridoxal-P (M00916)
